# Oxytocin signaling pathway - Macaca fascicularis (crab-eating macaque)
KEGG pathway mcf04921
Organism: Macaca fascicularis (crab-eating macaque) (Eukaryotes > Animals > Mammals > Primates)
The steps and any description are KEGG's general ones. This genome's genes are matched to them by orthology.
Class: Organismal Systems > Endocrine system

Oxytocin (OT) is a nonapeptide synthesized by the magno-cellular neurons located in the supraoptic (SON) and paraventricular (PVN) nuclei of the hypothalamus. It exerts a wide variety of central and peripheral effects. However, its best-known and most well-established roles are stimulation of uterine contractions during parturition and milk release during lactation. Oxytocin also influences cardiovascular regulation and various social behaviors. The actions of OT are all mediated by one type of OT receptor (OTR). This is a transmembrane receptor belonging to the G-protein-coupled receptor superfamily. The main signaling pathway is the Gq/PLC/Ins3 pathway, but the MAPK and the RhoA/Rho kinase pathways are also activated, contributing to increased prostaglandin production and direct contractile effect on myometrial cells. In the cardiovascular system, OTR is associated with the ANP-cGMP and NO-cGMP pathways, which reduce the force and rate of contraction and increase vasodilatation.

Interactions and regulation (reference wiring, genes placed by orthology)
Key: -> activation, -| inhibition, => induced expression, =| repressed expression, --- binding, -+- dissociation, ..> indirect effect, -/- lost interaction, ... state change.
MAP2K5 -> MAPK7 (phosphorylation)
MAPK7 => PTGS2; MEF2C; JUN; CCND1; FOS; ELK1/102131144 [ELK1]/102137357 [ELK1]
OXT -> OXTR
OXTR -> GNAQ; GNAS/107126444 [GNAS]; GNAI2 group (GNAI2, GNAI3, GNAI1, GNAO1); CACNA1C group (CACNA1C, CACNA1D, CACNA1F, CACNA1S, CACNB1, CACNB2, CACNB3, CACNB4, CACNA2D1, CACNA2D2, CACNA2D3, CACNA2D4, CACNG1, CACNG2, CACNG3, CACNG4, CACNG5, CACNG6, CACNG7, CACNG8)
OXTR -> RHOA (indirect effect)
GNAQ -> HRAS/KRAS/NRAS; PLCB4 group (PLCB4, PLCB3, PLCB2, PLCB1)
GNAQ -| KCNJ2 group (KCNJ2, KCNJ12, KCNJ4, KCNJ14)
HRAS/KRAS/NRAS -> RAF1
RAF1 -> MAP2K1/MAP2K2 (phosphorylation)
MAP2K1/MAP2K2 -> MAPK3/MAPK1 (phosphorylation)
MAPK3/MAPK1 -> PLA2G4A group (PLA2G4A, PLA2G4E, PLA2G4D, PLA2G4F, 102142596 [PLA2G4], 102143026 [PLA2G4]) (phosphorylation)
MAPK3/MAPK1 => PTGS2; MEF2C; JUN; CCND1; FOS; ELK1/102131144 [ELK1]/102137357 [ELK1]
PLA2G4A group -> Arachidonate
PLCB4 group -> Diacylglycerol; D-myo-Inositol 1,4,5-trisphosphate
D-myo-Inositol 1,4,5-trisphosphate -> ITPR1/ITPR2/ITPR3
Diacylglycerol -> PRKCA/PRKCB/PRKCG
PRKCA/PRKCB/PRKCG -> CD38; EEF2K
PRKCA/PRKCB/PRKCG -> RAF1 (phosphorylation)
CD38 -> Cyclic ADP-ribose
Cyclic ADP-ribose -> TRPM2; RYR1/RYR2/RYR3
EEF2K -| EEF2/102117875 [EEF2] (phosphorylation)
RHOA -> ROCK1/ROCK2
ROCK1/ROCK2 -| PPP1CC group (PPP1CC, PPP1CB, PPP1CA, PPP1R12A, PPP1R12B, PPP1R12C) (phosphorylation)
PPP1CC group -> MYL6B group (MYL6B, MYL6, MYL9, 102124453 [MYL6], 102135372 [MYL6], 102141554 [MYL6], 102144073 [MYL6], 123574062 [MYL9]) (dephosphorylation)
GNAI2 group -> KCNJ3 group (KCNJ3, KCNJ6, KCNJ9, KCNJ5)
GNAI2 group -| ADCY1 group (ADCY1, ADCY2, ADCY3, ADCY4, ADCY5, ADCY6, ADCY7, ADCY8, ADCY9)
GNAI2 group -> PLCB4 group; PIK3CG/PIK3R6/PIK3R5; SRC (indirect effect)
ADCY1 group -> 3',5'-Cyclic AMP
3',5'-Cyclic AMP -> PRKACB/PRKACG/PRKACA
PIK3CG/PIK3R6/PIK3R5 -> EGFR (indirect effect)
EGFR -> MAPK3/MAPK1 (indirect effect)
MAPK3/MAPK1 => CDKN1A
PLCB4 group -> EGFR (indirect effect)
SRC -> EGFR (indirect effect)
GNAS/107126444 [GNAS] -> ADCY1 group
Calcium cation -> PRKCA/PRKCB/PRKCG; CALM2 group (CALM2, CALM3, CALML3, CALML6, CALML4, CALM1, CALML5, 102144138 [CALM], 135970143 [CALM])
CALM2 group -> PPP3CB group (PPP3CB, PPP3CC, PPP3CA, PPP3R2, PPP3R1); CAMKK2; CAMK1G group (CAMK1G, CAMK1, CAMK1D, CAMK2G, CAMK2D, CAMK2B, CAMK2A, CAMK4); MYLK4/MYLK3/MYLK2
PPP3CB group -> NFATC1 group (NFATC1, NFATC2, NFATC3, NFATC4) (dephosphorylation)
NFATC1 group => PTGS2; RGS2; RCAN1
CAMK1G group -> NOS3
NOS3 -> Nitric oxide
Nitric oxide -> GUCY1A1 group (GUCY1A1, GUCY1A2, GUCY1B1, 102120445 [GUCY1B])
GUCY1A1 group -> 3',5'-Cyclic GMP
CAMKK2 -> PRKAA2 group (PRKAA2, PRKAA1, PRKAB2, PRKAB1, PRKAG1, PRKAG2, PRKAG3)
MYLK4/MYLK3/MYLK2 -> MYL6B group (phosphorylation)
NPPA -> NPR1/NPR2
NPR1/NPR2 -> 3',5'-Cyclic GMP
ACTG1 group (ACTG1, ACTB, 102118153 [ACTB_G1], 102120642 [ACTB_G1], 102145994 [ACTB_G1]) --- MYL6B group

Genes
MYLK4 (102122026): myosin light chain kinase family member 4 isoform X1 [K00907; EC 2.7.11.18]
MYLK3 (102132754): myosin light chain kinase 3 isoform X1 [K00907; EC 2.7.11.18]
MYLK2 (102145766): myosin light chain kinase 2, skeletal/cardiac muscle [K00907; EC 2.7.11.18]
CD38 (102126394): CD38 molecule [K01242; EC 3.2.2.6, 2.4.99.20]
CALM2 (101865168): calmodulin-2 isoform X2 [K02183]
CALM3 (101866377): calmodulin-3 [K02183]
CALML3 (102114795): calmodulin-like protein 3 [K02183]
CALML6 (102119159): calmodulin-like protein 6 isoform X1 [K02183]
CALML4 (102122343): LOW QUALITY PROTEIN: calmodulin-like protein 4 [K02183]
CALM1 (102131162): calmodulin-1 [K02183]
102144138: calmodulin-1 [K02183]
CALML5 (102146976): calmodulin-like protein 5 [K02183]
135970143: calmodulin [K02183]
PRKCA (102135875): protein kinase C alpha type isoform X2 [K02677; EC 2.7.11.13]
HRAS (102118744): GTPase HRas [K02833]
EEF2 (101925103): elongation factor 2 [K03234]
102117875: LOW QUALITY PROTEIN: elongation factor 2-like [K03234]
OXTR (102134137): oxytocin receptor [K04229]
PRKACB (101926461): cAMP-dependent protein kinase catalytic subunit beta isoform X3 [K04345; EC 2.7.11.11]
PRKACG (102117414): cAMP-dependent protein kinase catalytic subunit gamma [K04345; EC 2.7.11.11]
PRKACA (102142443): cAMP-dependent protein kinase catalytic subunit alpha [K04345; EC 2.7.11.11]
PPP3CB (101866070): serine/threonine-protein phosphatase 2B catalytic subunit beta isoform isoform X1 [K04348; EC 3.1.3.16]
PPP3CC (101926738): serine/threonine-protein phosphatase 2B catalytic subunit gamma isoform isoform X1 [K04348; EC 3.1.3.16]
PPP3CA (102134477): protein phosphatase 3 catalytic subunit alpha isoform X1 [K04348; EC 3.1.3.16]
EGFR (102138724): epidermal growth factor receptor isoform X1 [K04361; EC 2.7.10.1]
RAF1 (102125312): RAF proto-oncogene serine/threonine-protein kinase isoform X1 [K04366; EC 2.7.11.1]
MAP2K1 (102141214): dual specificity mitogen-activated protein kinase kinase 1 isoform X1 [K04368; EC 2.7.12.2]
MAP2K2 (102140855): dual specificity mitogen-activated protein kinase kinase 2 isoform X1 [K04369; EC 2.7.12.2]
MAPK3 (102116996): mitogen-activated protein kinase 3 isoform X1 [K04371; EC 2.7.11.24]
MAPK1 (102145011): mitogen-activated protein kinase 1 [K04371; EC 2.7.11.24]
102131144: ETS domain-containing protein Elk-1-like [K04375]
102137357: ETS domain-containing protein Elk-1-like [K04375]
ELK1 (102146168): ETS domain-containing protein Elk-1 [K04375]
FOS (102143716): protein C-Fos [K04379]
NFATC1 (102133233): nuclear factor of activated T-cells, cytoplasmic 1 isoform X1 [K04446]
JUN (102126446): transcription factor Jun [K04448]
MEF2C (102135088): myocyte-specific enhancer factor 2C isoform X2 [K04454]
MAP2K5 (102118759): dual specificity mitogen-activated protein kinase kinase 5 isoform X4 [K04463; EC 2.7.12.2]
MAPK7 (102133212): mitogen-activated protein kinase 7 isoform X3 [K04464; EC 2.7.11.24]
CCND1 (102135329): G1/S-specific cyclin-D1 [K04503]
RHOA (101865630): transforming protein RhoA [K04513]
ROCK1 (102140851): rho-associated protein kinase 1 isoform X1 [K04514; EC 2.7.11.39]
CAMK2G (101865637): calcium/calmodulin-dependent protein kinase type II subunit gamma isoform X1 [K04515; EC 2.7.11.17]
CAMK2D (101866326): calcium/calmodulin-dependent protein kinase type II subunit delta isoform X1 [K04515; EC 2.7.11.17]
CAMK2B (101926613): calcium/calmodulin-dependent protein kinase type II subunit beta isoform X1 [K04515; EC 2.7.11.17]
CAMK2A (102126681): calcium/calmodulin-dependent protein kinase type II subunit alpha isoform X1 [K04515; EC 2.7.11.17]
GNAO1 (102131761): guanine nucleotide-binding protein G(o) subunit alpha isoform X1 [K04534]
GNAI2 (101926144): guanine nucleotide-binding protein G(I) subunit alpha-2 [K04630]
GNAI3 (102119905): guanine nucleotide-binding protein G(I) subunit alpha-3 [K04630]
GNAI1 (102140224): guanine nucleotide-binding protein G(I) subunit alpha-1 isoform X1 [K04630]
GNAS (102145630): guanine nucleotide-binding protein G(s) subunit alpha isoform X15 [K04632]
107126444: neuroendocrine secretory protein 55 [K04632]
GNAQ (102130397): guanine nucleotide-binding protein G(q) subunit alpha isoform X1 [K04634]
CACNA1C (101865175): voltage-dependent L-type calcium channel subunit alpha-1C isoform X4 [K04850]
CACNA1D (102138213): voltage-dependent L-type calcium channel subunit alpha-1D isoform X10 [K04851]
CACNA1F (102119841): voltage-dependent L-type calcium channel subunit alpha-1F isoform X1 [K04853]
CACNA1S (102131553): voltage-dependent L-type calcium channel subunit alpha-1S isoform X1 [K04857]
CACNA2D1 (102131750): voltage-dependent calcium channel subunit alpha-2/delta-1 isoform X1 [K04858]
CACNA2D2 (102115452): voltage-dependent calcium channel subunit alpha-2/delta-2 isoform X8 [K04859]
CACNA2D3 (102143606): voltage-dependent calcium channel subunit alpha-2/delta-3 isoform X1 [K04860]
CACNA2D4 (102131855): voltage-dependent calcium channel subunit alpha-2/delta-4 isoform X1 [K04861]
CACNB1 (102131958): voltage-dependent L-type calcium channel subunit beta-1 isoform X1 [K04862]
CACNB2 (102130815): voltage-dependent L-type calcium channel subunit beta-2 isoform X1 [K04863]
CACNB3 (102117465): voltage-dependent L-type calcium channel subunit beta-3 isoform X1 [K04864]
CACNB4 (102116137): voltage-dependent L-type calcium channel subunit beta-4 isoform X1 [K04865]
CACNG1 (102138932): voltage-dependent calcium channel gamma-1 subunit [K04866]
CACNG2 (102145250): voltage-dependent calcium channel gamma-2 subunit isoform X1 [K04867]
CACNG3 (101926678): voltage-dependent calcium channel gamma-3 subunit isoform X1 [K04868]
CACNG4 (102137812): voltage-dependent calcium channel gamma-4 subunit isoform X1 [K04869]
CACNG5 (102136554): voltage-dependent calcium channel gamma-5 subunit [K04870]
CACNG6 (107128294): voltage-dependent calcium channel gamma-6 subunit isoform X1 [K04871]
CACNG7 (102120965): voltage-dependent calcium channel gamma-7 subunit isoform X1 [K04872]
CACNG8 (102118703): voltage-dependent calcium channel gamma-8 subunit [K04873]
ITPR1 (101865389): inositol 1,4,5-trisphosphate-gated calcium channel ITPR1 isoform X2 [K04958]
ITPR2 (102115744): inositol 1,4,5-trisphosphate-gated calcium channel ITPR2 isoform X1 [K04959]
ITPR3 (102116003): inositol 1,4,5-trisphosphate-gated calcium channel ITPR3 isoform X1 [K04960]
RYR1 (102129553): ryanodine receptor 1 isoform X1 [K04961]
RYR2 (102132307): ryanodine receptor 2 isoform X5 [K04962]
RYR3 (102127531): ryanodine receptor 3 isoform X1 [K04963]
TRPM2 (102138225): transient receptor potential cation channel subfamily M member 2 isoform X1 [K04977; EC 3.6.1.13]
KCNJ2 (102132844): inward rectifier potassium channel 2 [K04996]
KCNJ3 (102123532): G protein-activated inward rectifier potassium channel 1 isoform X1 [K04997]
KCNJ4 (102143862): inward rectifier potassium channel 4 [K04998]
KCNJ5 (102134496): G protein-activated inward rectifier potassium channel 4 isoform X2 [K04999]
KCNJ6 (102127724): G protein-activated inward rectifier potassium channel 2 [K05000]
KCNJ9 (102147075): G protein-activated inward rectifier potassium channel 3 isoform X2 [K05002]
KCNJ12 (102117907): ATP-sensitive inward rectifier potassium channel 12 [K05005]
KCNJ14 (102146397): ATP-sensitive inward rectifier potassium channel 14 [K05007]
OXT (101865333): oxytocin-neurophysin 1 [K05243]
ACTG1 (101925802): actin, cytoplasmic 2 [K05692]
102118153: actin beta/gamma 1 [K05692]
102120642: actin, cytoskeletal 4-like [K05692]
ACTB (102139853): actin, cytoplasmic 1 [K05692]
102145994: actin beta/gamma 1 [K05692]
SRC (102116225): proto-oncogene tyrosine-protein kinase Src isoform X1 [K05704; EC 2.7.10.2]
PLCB4 (101925220): 1-phosphatidylinositol 4,5-bisphosphate phosphodiesterase beta-4 isoform X2 [K05858; EC 3.1.4.11]
PLCB3 (102123165): 1-phosphatidylinositol 4,5-bisphosphate phosphodiesterase beta-3 [K05858; EC 3.1.4.11]
PLCB2 (102136896): 1-phosphatidylinositol 4,5-bisphosphate phosphodiesterase beta-2 isoform X1 [K05858; EC 3.1.4.11]
PLCB1 (102140615): 1-phosphatidylinositol 4,5-bisphosphate phosphodiesterase beta-1 isoform X1 [K05858; EC 3.1.4.11]
CAMK4 (101864901): calcium/calmodulin-dependent protein kinase type IV isoform X1 [K05869; EC 2.7.11.17]
PPP3R2 (101866439): calcineurin subunit B type 2 [K06268]
PPP3R1 (102137250): calcineurin subunit B type 1 isoform X1 [K06268]
PPP1CC (101925057): serine/threonine-protein phosphatase PP1-gamma catalytic subunit [K06269; EC 3.1.3.16]
PPP1CB (102133300): serine/threonine-protein phosphatase PP1-beta catalytic subunit isoform X1 [K06269; EC 3.1.3.16]
PPP1CA (102138402): serine/threonine-protein phosphatase PP1-alpha catalytic subunit [K06269; EC 3.1.3.16]
PPP1R12A (101864805): protein phosphatase 1 regulatory subunit 12A isoform X6 [K06270]
CDKN1A (102136063): cyclin-dependent kinase inhibitor 1 [K06625]
PRKAA2 (102143726): 5'-AMP-activated protein kinase catalytic subunit alpha-2 isoform X1 [K07198; EC 2.7.11.31]
PRKAA1 (102144683): 5'-AMP-activated protein kinase catalytic subunit alpha-1 isoform X1 [K07198; EC 2.7.11.31]
PRKAB2 (101925338): 5'-AMP-activated protein kinase subunit beta-2 isoform X1 [K07199]
PRKAB1 (102133927): 5'-AMP-activated protein kinase subunit beta-1 isoform X1 [K07199]
PRKAG1 (101865279): 5'-AMP-activated protein kinase subunit gamma-1 isoform X1 [K07200]
PRKAG2 (102128414): 5'-AMP-activated protein kinase subunit gamma-2 isoform X1 [K07200]
PRKAG3 (102130217): 5'-AMP-activated protein kinase subunit gamma-3 isoform X6 [K07200]
CAMKK2 (101866264): calcium/calmodulin-dependent protein kinase kinase 2 isoform X2 [K07359; EC 2.7.11.17]
KRAS (102131483): GTPase KRas isoform X1 [K07827]
NRAS (102137913): GTPase NRas [K07828]
ADCY1 (102147015): adenylate cyclase type 1 isoform X1 [K08041; EC 4.6.1.1]
ADCY2 (102130114): adenylate cyclase type 2 [K08042; EC 4.6.1.1]
ADCY3 (101925741): adenylate cyclase type 3 isoform X3 [K08043; EC 4.6.1.1]
ADCY4 (102123837): adenylate cyclase type 4 isoform X1 [K08044; EC 4.6.1.1]
ADCY5 (102135142): adenylate cyclase type 5 isoform X1 [K08045; EC 4.6.1.1]
ADCY6 (102116122): adenylate cyclase type 6 [K08046; EC 4.6.1.1]
ADCY7 (102125718): adenylate cyclase type 7 isoform X1 [K08047; EC 4.6.1.1]
ADCY8 (102144854): adenylate cyclase type 8 isoform X1 [K08048; EC 4.6.1.1]
ADCY9 (102135923): adenylate cyclase type 9 isoform X1 [K08049; EC 4.6.1.1]
EEF2K (102136849): eukaryotic elongation factor 2 kinase isoform X1 [K08292; EC 2.7.11.20]
CAMK1G (101865245): calcium/calmodulin-dependent protein kinase type 1G [K08794; EC 2.7.11.17]
CAMK1 (102119555): calcium/calmodulin-dependent protein kinase type 1 isoform X5 [K08794; EC 2.7.11.17]
CAMK1D (102120054): calcium/calmodulin-dependent protein kinase type 1D isoform X1 [K08794; EC 2.7.11.17]
PTGS2 (102143028): prostaglandin G/H synthase 2 [K11987; EC 1.14.99.1]
GUCY1A1 (101866366): guanylate cyclase soluble subunit alpha-1 isoform X1 [K12318; EC 4.6.1.2]
GUCY1A2 (102127299): guanylate cyclase soluble subunit alpha-2 isoform X1 [K12318; EC 4.6.1.2]
GUCY1B1 (101866588): guanylate cyclase soluble subunit beta-1 isoform X1 [K12319; EC 4.6.1.2]
102120445: LOW QUALITY PROTEIN: guanylate cyclase soluble subunit beta-2-like [K12319; EC 4.6.1.2]
NPR1 (102143449): atrial natriuretic peptide receptor 1 isoform X1 [K12323; EC 4.6.1.2]
NPR2 (102136908): atrial natriuretic peptide receptor 2 isoform X2 [K12324; EC 4.6.1.2]
PPP1R12B (102121021): protein phosphatase 1 regulatory subunit 12B isoform X4 [K12329]
NPPA (102116318): natriuretic peptides A isoform X1 [K12334]
MYL6B (102116753): myosin light chain 6B isoform X2 [K12751]
MYL6 (102120485): LOW QUALITY PROTEIN: myosin light polypeptide 6 [K12751]
102124453: myosin light polypeptide 6 [K12751]
102135372: myosin light polypeptide 6-like [K12751]
102141554: myosin light polypeptide 6 [K12751]
102144073: myosin light polypeptide 6-like [K12751]
MYL9 (102135642): myosin regulatory light polypeptide 9 [K12755]
123574062: myosin regulatory light polypeptide 9-like [K12755]
NOS3 (102143504): nitric oxide synthase 3 isoform X1 [K13242; EC 1.14.13.39]
102142596: cytosolic phospholipase A2 gamma isoform X1 [K16342; EC 3.1.1.4]
102143026: bifunctional peptidase and (3S)-lysyl hydroxylase JMJD7 isoform X19 [K16342; EC 3.1.1.4]
PLA2G4A (102143695): cytosolic phospholipase A2 isoform X1 [K16342; EC 3.1.1.4]
PLA2G4E (102143812): cytosolic phospholipase A2 epsilon isoform X4 [K16342; EC 3.1.1.4]
PLA2G4D (102144463): cytosolic phospholipase A2 delta [K16342; EC 3.1.1.4]
PLA2G4F (102146081): cytosolic phospholipase A2 zeta isoform X1 [K16342; EC 3.1.1.4]
NFATC2 (102136960): nuclear factor of activated T-cells, cytoplasmic 2 isoform X1 [K17332]
NFATC3 (102136724): nuclear factor of activated T-cells, cytoplasmic 3 isoform X1 [K17333]
NFATC4 (102125274): nuclear factor of activated T-cells, cytoplasmic 4 isoform X2 [K17334]
ROCK2 (102133054): rho-associated protein kinase 2 isoform X3 [K17388; EC 2.7.11.39]
PPP1R12C (102119955): protein phosphatase 1 regulatory subunit 12C isoform X1 [K17457]
RCAN1 (101925353): calcipressin-1 isoform X1 [K17901]
RGS2 (102118006): regulator of G-protein signaling 2 [K18154]
PRKCB (102116992): protein kinase C beta type isoform X1 [K19662; EC 2.7.11.13]
PRKCG (101865773): protein kinase C gamma type [K19663; EC 2.7.11.13]
PIK3CG (102146644): phosphatidylinositol 4,5-bisphosphate 3-kinase catalytic subunit gamma isoform isoform X1 [K21289; EC 2.7.1.153]
PIK3R6 (102133347): phosphoinositide 3-kinase regulatory subunit 6 [K21290]
PIK3R5 (102135867): phosphoinositide 3-kinase regulatory subunit 5 isoform X1 [K21290]
